A KEGG organism pathway
Organism: Limosilactobacillus portuensis (Prokaryotes > Bacteria > Bacilli > Limosilactobacillus)
The steps and any description are KEGG's general ones. This genome's genes are matched to them by orthology.

Reactions
* 1-Acyl-sn-glycerol 3-phosphate => Phosphatidate. Phosphatidate + CoA <=> 1-Acyl-sn-glycerol 3-phosphate + Acyl-CoA (R02241, EC 2.3.1.51). Catalysed by 1-acyl-sn-glycerol-3-phosphate acyltransferase: PRK60_05275.
* Glycerol => sn-Glycerol 3-phosphate. ATP + Glycerol <=> ADP + sn-Glycerol 3-phosphate (R00847, EC 2.7.1.30). Catalysed by glycerol kinase: glpK (PRK60_03820).
* Acyl phosphate + sn-Glycerol 3-phosphate => 1-Acyl-sn-glycerol 3-phosphate. Acyl phosphate + sn-Glycerol 3-phosphate <=> 1-Acyl-sn-glycerol 3-phosphate + Orthophosphate (R12241, EC 2.3.1.275). Catalysed by acyl phosphate:glycerol-3-phosphate acyltransferase: plsY (PRK60_04270).
* 1,2-Diacyl-sn-glycerol => Phosphatidate. ATP + 1,2-Diacyl-sn-glycerol <=> ADP + Phosphatidate (R02240, EC 2.7.1.107). Catalysed by diacylglycerol kinase (ATP): PRK60_01660.
* Diglucosyldiacylglycerol => Glycerophosphoglycoglycerolipid. Phosphatidylglycerol + Diglucosyldiacylglycerol <=> 1,2-Diacyl-sn-glycerol + Glycerophosphoglycoglycerolipid (R05081, EC 2.7.8.20). Catalysed by lipoteichoic acid synthase: PRK60_00490, PRK60_00835.
* Digalactosyl-diacylglycerol => 1,2-Diacyl-3-beta-D-galactosyl-sn-glycerol. Digalactosyl-diacylglycerol + H2O <=> 1,2-Diacyl-3-beta-D-galactosyl-sn-glycerol + D-Galactose (R04470, EC 3.2.1.22). Catalysed by alpha-galactosidase: PRK60_08330.
* 1,2-Diacyl-sn-glycerol => 1,2-Diacyl-3-alpha-D-glucosyl-sn-glycerol. UDP-glucose + 1,2-Diacyl-sn-glycerol <=> UDP + 1,2-Diacyl-3-alpha-D-glucosyl-sn-glycerol (R10850, EC 2.4.1.337). Catalysed by 1,2-diacylglycerol 3-alpha-glucosyltransferase: PRK60_02250.
* alpha-Kojibiosyldiacylglycerol => Glycerophosphoglycoglycerolipid. Phosphatidylglycerol + alpha-Kojibiosyldiacylglycerol <=> 1,2-Diacyl-sn-glycerol + Glycerophosphoglycoglycerolipid (R10849, EC 2.7.8.20). Catalysed by lipoteichoic acid synthase: PRK60_00490, PRK60_00835.
* 3-Hydroxypropanal => Propane-1,3-diol. Propane-1,3-diol + NAD+ <=> 3-Hydroxypropanal + NADH + H+ (R03119, EC 1.1.1.202). Catalysed by 1,3-propanediol dehydrogenase: PRK60_09385.
* Acyl-[acyl-carrier protein] => Acyl phosphate. Acyl-[acyl-carrier protein] + Orthophosphate <=> Acyl phosphate + Acyl-carrier protein (R12240, EC 2.3.1.274). Catalysed by phosphate acyltransferase: plsX (PRK60_03550).

The pathway described above: Glycerolipid metabolism - Limosilactobacillus portuensis
KEGG pathway lpor00561
Class: Metabolism > Lipid metabolism
